Organism: Candidatus Reidiella endopervernicosa. Proteins placed by automatic annotation (unreviewed entries).

Sub-pathway: iminoaspartate from L-aspartate (oxidase route)
Step 1 of 1: L-aspartate oxidase (EC 1.4.3.16). Genes: nadB (HUE57_12685, A0A6N0HXI3)
  L-aspartate + O2 = iminosuccinate + H2O2 [RHEA:25876]

Sub-pathway: quinolinate from iminoaspartate
Step 1 of 1: quinolinate synthase (EC 2.5.1.72). Genes: nadA (HUE57_15180, A0A6N0HYP5)
  iminosuccinate + dihydroxyacetone phosphate = quinolinate + phosphate + 2 H2O + H(+) [RHEA:25888]

Sub-pathway: nicotinate D-ribonucleotide from quinolinate
Step 1 of 1: nicotinate-nucleotide diphosphorylase (carboxylating) (EC 2.4.2.19). Genes: nadC (HUE57_16480, A0A6N0HZ88)
  nicotinate beta-D-ribonucleotide + CO2 + diphosphate = quinolinate + 5-phospho-alpha-D-ribose 1-diphosphate + 2 H(+) [RHEA:12733]

Sub-pathway: deamido-NAD(+) from nicotinate D-ribonucleotide
Step 1 of 1: nicotinate-nucleotide adenylyltransferase (EC 2.7.7.18). Genes: nadD (HUE57_07395, A0A6N0HV90)
  nicotinate beta-D-ribonucleotide + ATP + H(+) = deamido-NAD(+) + diphosphate [RHEA:22860]

Sub-pathway: NAD(+) from deamido-NAD(+) (L-Gln route)
Step 1 of 1: NAD(+) synthase (glutamine-hydrolyzing) (EC 6.3.5.1). Genes: nadE (HUE57_15410, A0A6N0HYQ6)
  deamido-NAD(+) + L-glutamine + ATP + H2O = L-glutamate + AMP + diphosphate + NAD(+) + H(+) [RHEA:24384]

Pathway: NAD(+) biosynthesis (cofactor biosynthesis) in Candidatus Reidiella endopervernicosa.
